A KEGG organism pathway
Organism: Pigmentiphaga sp. H8 (Prokaryotes > Bacteria > Betaproteobacteria > Pigmentiphaga)
Derived from the reference map by orthology, which does not show that the pathway is active here.

[Interactions and regulation (reference wiring, genes placed by orthology)]
- EGT29_09200 [acrA]/EGT29_21630 [acrA]/EGT29_22745 [acrA] binds EGT29_09205 [acrB]/EGT29_21625 [acrB]/EGT29_22750 [acrB].
- The complex of EGT29_09200 [acrA]/EGT29_21630 [acrA]/EGT29_22745 [acrA] + EGT29_09205 [acrB]/EGT29_21625 [acrB]/EGT29_22750 [acrB] binds EGT29_05120 [tolC]/EGT29_22440 [tolC].
- EGT29_14815 [lpxA] activates KDO2-lipid A.

[Genes]
- EGT29_14075: phosphoethanolamine--lipid A transferase [K03760; EC 2.7.8.43]
- EGT29_04480: hypothetical protein [K06079]
- EGT29_19790: N-acetylmuramoyl-L-alanine amidase [K01448; EC 3.5.1.28]
- EGT29_03695: DegQ family serine endoprotease [K04771; EC 3.4.21.107]
- EGT29_15825: DegQ family serine endoprotease [K04771; EC 3.4.21.107]
- EGT29_01240: thiol:disulfide interchange protein DsbA/DsbL [K03673; EC 1.8.4.15]
- EGT29_09200: efflux RND transporter periplasmic adaptor subunit [K03585]
- EGT29_21630: efflux RND transporter periplasmic adaptor subunit [K03585]
- EGT29_22745: efflux RND transporter periplasmic adaptor subunit [K03585]
- EGT29_09205: multidrug efflux RND transporter permease subunit [K18138]
- EGT29_21625: efflux RND transporter permease subunit [K18138]
- EGT29_22750: efflux RND transporter permease subunit [K18138]
- EGT29_05120: channel protein TolC [K12340]
- EGT29_22440: TolC family protein [K12340]
- EGT29_14815: acyl-ACP--UDP-N-acetylglucosamine O-acyltransferase [K00677; EC 2.3.1.129]

This pathway is Cationic antimicrobial peptide (CAMP) resistance - Pigmentiphaga sp. H8.
KEGG pathway pig01503
Class: Human Diseases > Drug resistance: antimicrobial
